Lipopolysaccharide biosynthesis in Brevundimonas subvibrioides ATCC 15264

Class: Bacterial outer membrane biogenesis. Proteins placed by automatic annotation (unreviewed entries).

Member: 3-deoxy-8-phosphooctulonate synthase (EC 2.5.1.55). Genes: kdsA (Bresu_1924, D9QHX7)
  D-arabinose 5-phosphate + phosphoenolpyruvate + H2O = 3-deoxy-alpha-D-manno-2-octulosonate-8-phosphate + phosphate [RHEA:14053]
